Pinene, camphor and geraniol degradation - Mycolicibacterium moriokaense
KEGG pathway mmor00907
Organism: Mycolicibacterium moriokaense (Prokaryotes > Bacteria > Actinomycetota > Mycolicibacterium)
Genes are placed on KEGG's reference pathway by orthology. The organism may not use every step.
Class: Metabolism > Metabolism of terpenoids and polyketides

[Reactions]
* 3-Hydroxy-3-(4-methylpent-3-en-1-yl)glutaryl-CoA => 7-Methyl-3-oxo-6-octenoyl-CoA. 3-Hydroxy-3-(4-methylpent-3-en-1-yl)glutaryl-CoA <=> 7-Methyl-3-oxo-6-octenoyl-CoA + Acetate (R08090, EC 4.1.3.4). Catalysed by hydroxymethylglutaryl-CoA lyase: hmgL (MMOR_00970), MMOR_49360.
* 7-Methyl-3-oxo-6-octenoyl-CoA => 5-Methylhex-4-enoyl-CoA. 7-Methyl-3-oxo-6-octenoyl-CoA + CoA <=> 5-Methylhex-4-enoyl-CoA + Acetyl-CoA (R08091, EC 2.3.1.16). Catalysed by acetyl-CoA acyltransferase: MMOR_10290, ltp1_1 (MMOR_17750), MMOR_19870, MMOR_23450, ltp1_2 (MMOR_28310), MMOR_38630, MMOR_45040.
* (2E)-5-Methylhexa-2,4-dienoyl-CoA => 3-Hydroxy-5-methylhex-4-enoyl-CoA. (2E)-5-Methylhexa-2,4-dienoyl-CoA + H2O <=> 3-Hydroxy-5-methylhex-4-enoyl-CoA (R08093, EC 4.2.1.17). Catalysed by enoyl-CoA hydratase: MMOR_17900, MMOR_24760, MMOR_37350, echA17 (MMOR_44140); 3-hydroxyacyl-CoA dehydrogenase / enoyl-CoA hydratase / 3-hydroxybutyryl-CoA epimerase: MMOR_14380.
* 3-Hydroxy-5-methylhex-4-enoyl-CoA => 5-Methyl-3-oxo-4-hexenoyl-CoA. 3-Hydroxy-5-methylhex-4-enoyl-CoA + NAD+ <=> 5-Methyl-3-oxo-4-hexenoyl-CoA + NADH + H+ (R08094, EC 1.1.1.35). Catalysed by 3-hydroxyacyl-CoA dehydrogenase / enoyl-CoA hydratase / 3-hydroxybutyryl-CoA epimerase: MMOR_14380.
* 5-Methyl-3-oxo-4-hexenoyl-CoA => 3-Methylcrotonyl-CoA. 5-Methyl-3-oxo-4-hexenoyl-CoA + CoA <=> 3-Methylcrotonyl-CoA + Acetyl-CoA (R08095, EC 2.3.1.16). Catalysed by acetyl-CoA acyltransferase: MMOR_10290, ltp1_1, MMOR_19870, MMOR_23450, ltp1_2, MMOR_38630, MMOR_45040.
* cis-2-Methyl-5-isopropylhexa-2,5-dienoyl-CoA => 3-Hydroxy-2,6-dimethyl-5-methylene-heptanoyl-CoA. cis-2-Methyl-5-isopropylhexa-2,5-dienoyl-CoA + H2O <=> 3-Hydroxy-2,6-dimethyl-5-methylene-heptanoyl-CoA (R06411, EC 4.2.1.17). Catalysed by enoyl-CoA hydratase: MMOR_17900, MMOR_24760, MMOR_37350, echA17; 3-hydroxyacyl-CoA dehydrogenase / enoyl-CoA hydratase / 3-hydroxybutyryl-CoA epimerase: MMOR_14380.
* trans-2-Methyl-5-isopropylhexa-2,5-dienoyl-CoA => 3-Hydroxy-2,6-dimethyl-5-methylene-heptanoyl-CoA. trans-2-Methyl-5-isopropylhexa-2,5-dienoyl-CoA + H2O <=> 3-Hydroxy-2,6-dimethyl-5-methylene-heptanoyl-CoA (R06412, EC 4.2.1.17). Catalysed by enoyl-CoA hydratase: MMOR_17900, MMOR_24760, MMOR_37350, echA17; 3-hydroxyacyl-CoA dehydrogenase / enoyl-CoA hydratase / 3-hydroxybutyryl-CoA epimerase: MMOR_14380.
* Links (R)-(+)-Citronellal and Citronellate. (R)-(+)-Citronellal + NAD+ + H2O <=> Citronellate + NADH + H+ (R08087, EC 1.2.1.-). Catalysed by citronellol/citronellal dehydrogenase: MMOR_22800, MMOR_22900, MMOR_24000, MMOR_50710.
* Links (S)-(-)-Citronellal and Citronellate. (S)-(-)-Citronellal + NAD+ + H2O <=> Citronellate + NADH + H+ (R08096, EC 1.2.1.-). Catalysed by citronellol/citronellal dehydrogenase: MMOR_22800, MMOR_22900, MMOR_24000, MMOR_50710.
* Links beta-Citronellol and (R)-(+)-Citronellal. beta-Citronellol + NAD+ <=> (R)-(+)-Citronellal + NADH + H+ (R10125, EC 1.1.1.-). Catalysed by citronellol/citronellal dehydrogenase: MMOR_22800, MMOR_22900, MMOR_24000, MMOR_50710.
* Links (-)-Citronellol and (S)-(-)-Citronellal. (-)-Citronellol + NAD+ <=> (S)-(-)-Citronellal + NADH + H+ (R10126, EC 1.1.1.-). Catalysed by citronellol/citronellal dehydrogenase: MMOR_22800, MMOR_22900, MMOR_24000, MMOR_50710.
